Roseitalea-porphyridii (paromita98/RECONSTRUCTION-OF-GENOME-SCALE-METABOLIC-MODEL): glyphosate degradation III
Organism: Roseitalea porphyridii
7 reactions and 3 genes.

- H2O + PPi => 2 Phosphate + H+ in the cytosol. diphosphate phosphohydrolase (EC 3.6.1.1), encoded by NZ_CP036532_1_3447517_3446996.
- H2O + Triphosphate => PPi + Phosphate + H+ in the cytosol. Triphosphate phosphohydrolase (EC 3.6.1.1), encoded by NZ_CP036532_1_3447517_3446996.
- ATP + Ribose 1,5-bisphosphate <=> H+ + ADP + PRPP in the cytosol. ATP:ribose-1,5-bisphosphate phosphotransferase (EC 2.7.4.23), no gene assigned.
- Adenine + PRPP => PPi + H+ + AMP in the cytosol. AMP:diphosphate phospho-D-ribosyltransferase (EC 2.4.2.7), encoded by NZ_CP036532_1_2831237_2830716.
- PRPP + Guanine => PPi + H+ + GMP in the cytosol. GMP:diphosphate 5-phospho-alpha-D-ribosyltransferase (EC 2.4.2.7), encoded by NZ_CP036532_1_1655380_1654919 or NZ_CP036532_1_2831237_2830716.
- PRPP + 5-Amino-4-imidazolecarboxyamide => PPi + H+ + AICAR in the cytosol. 1-(5'-Phosphoribosyl)-5-amino-4-imidazolecarboxamide:pyrophosphate phosphoribosyltransferase (EC 2.4.2.7), encoded by NZ_CP036532_1_2831237_2830716.
- PPi + H+ + AICAR <=> PRPP + C04051 in the cytosol. adenine phosphoribosyltransferase (EC 2.4.2.7), encoded by NZ_CP036532_1_2831237_2830716.